Clusters of the STRING functional association network
Organism: Phaeobacter gallaeciensis DSM 26640

GDP-mannose metabolic process, and O antigen metabolic process: GAL_RS07105, gmd, GAL_RS16020, GAL_RS16025, GAL_RS16035
Mixed, incl. Cellular polysaccharide biosynthetic process, and Phosphopantetheine attachment site: GAL_RS14505, GAL_RS14510, GAL_RS14515, GAL_RS14520, GAL_RS14525, GAL_RS14530, GAL_RS14535, GAL_RS14540, GAL_RS14545, GAL_RS14550, GAL_RS14555, GAL_RS14560, GAL_RS14565, GAL_RS14570, GAL_RS14575
Mixed, incl. Glycosyl transferases group 1, and UDP-glycosyltransferase activity: GAL_RS14505, GAL_RS14510, GAL_RS14515, GAL_RS14555, GAL_RS14560
Phosphopantetheine attachment site, and Lactone biosynthetic process: GAL_RS14520, GAL_RS14525, GAL_RS14530, GAL_RS14535, GAL_RS14550
Mixed, incl. Prolyl oligopeptidase family, and CoA-transferase family III: GAL_RS03115, GAL_RS03120, GAL_RS03125, GAL_RS03130, GAL_RS03135, GAL_RS03140
Mostly uncharacterized, incl. Glycosyltransferase activity, and Adenylyl- / guanylyl cyclase, catalytic domain: GAL_RS00385, GAL_RS00490, GAL_RS00885, GAL_RS01145, GAL_RS04225, GAL_RS04450, GAL_RS04710, folE2, GAL_RS06115, GAL_RS07375, GAL_RS07435, GAL_RS08475, GAL_RS09040, GAL_RS09185, GAL_RS09995, GAL_RS10585, Gal_02172, GAL_RS10600, GAL_RS10605, GAL_RS10610, mdoH, GAL_RS10620, GAL_RS10625, GAL_RS12085, GAL_RS13645, GAL_RS14905, GAL_RS14910, GAL_RS14925, GAL_RS14930, GAL_RS14935, GAL_RS14940, GAL_RS14945, GAL_RS14950, GAL_RS14955, GAL_RS14960, GAL_RS14965, Gal_03062, GAL_RS14970, GAL_RS14975, GAL_RS14980, GAL_RS14985, GAL_RS14990, GAL_RS14995, GAL_RS15000, GAL_RS15575, GAL_RS15580, GAL_RS15585, GAL_RS15590, GAL_RS15595, GAL_RS15600, GAL_RS16445, GAL_RS16460, GAL_RS16470, GAL_RS16480, GAL_RS22290, GAL_RS16715, GAL_RS16745
Mostly uncharacterized, incl. Adenylyl- / guanylyl cyclase, catalytic domain, and Glycosyltransferase activity: GAL_RS00385, GAL_RS00490, GAL_RS00885, GAL_RS01145, GAL_RS04225, GAL_RS04710, folE2, GAL_RS06115, GAL_RS07375, GAL_RS07435, GAL_RS08475, GAL_RS09040, GAL_RS09995, GAL_RS10585, Gal_02172, GAL_RS10600, GAL_RS10605, GAL_RS10610, mdoH, GAL_RS10620, GAL_RS10625, GAL_RS13645, GAL_RS14905, GAL_RS14910, GAL_RS14935, GAL_RS14940, GAL_RS14945, GAL_RS14950, GAL_RS14955, GAL_RS14960, GAL_RS14965, Gal_03062, GAL_RS14970, GAL_RS14975, GAL_RS14980, GAL_RS14985, GAL_RS14990, GAL_RS14995, GAL_RS15000, GAL_RS16715, GAL_RS16745
Mostly uncharacterized, incl. Adenylyl- / guanylyl cyclase, catalytic domain, and Ppx/GppA phosphatase: GAL_RS00385, GAL_RS00490, GAL_RS00885, GAL_RS01145, GAL_RS04225, folE2, GAL_RS06115, GAL_RS07375, GAL_RS07435, GAL_RS08475, GAL_RS09040, GAL_RS09995, GAL_RS14905, GAL_RS14910, GAL_RS14935, GAL_RS14940, GAL_RS14945, GAL_RS14950, GAL_RS14955, GAL_RS14960, GAL_RS14965, Gal_03062, GAL_RS14970, GAL_RS14975, GAL_RS14980, GAL_RS14985, GAL_RS14990, GAL_RS14995, GAL_RS15000, GAL_RS16715, GAL_RS16745
Mostly uncharacterized, incl. S-adenosyl-L-methionine methyltransferase, and Cyclic nucleotide-monophosphate binding domain: GAL_RS00385, GAL_RS00490, GAL_RS04225, GAL_RS07375, GAL_RS07435, GAL_RS09040, GAL_RS09995, GAL_RS14905, GAL_RS14910, GAL_RS14935, GAL_RS14940, GAL_RS14945, GAL_RS14950, GAL_RS14955, GAL_RS14960, GAL_RS14965, Gal_03062, GAL_RS14970, GAL_RS14975, GAL_RS14980, GAL_RS14985, GAL_RS14990, GAL_RS14995, GAL_RS15000
Mixed, incl. S-adenosyl-L-methionine methyltransferase, and Hexosyltransferase activity: GAL_RS00490, GAL_RS04225, GAL_RS07435, GAL_RS09040, GAL_RS09995, GAL_RS14905, GAL_RS14910, GAL_RS14935, GAL_RS14965, Gal_03062, GAL_RS14970, GAL_RS14975, GAL_RS14980, GAL_RS14985, GAL_RS14990, GAL_RS14995, GAL_RS15000
Mixed, incl. S-adenosyl-L-methionine methyltransferase, and Glycosyl transferase, family 28, C-terminal: GAL_RS14970, GAL_RS14975, GAL_RS14980, GAL_RS14990, GAL_RS14995, GAL_RS15000
Mixed, incl. S-adenosyl-L-methionine methyltransferase, and Cyclic nucleotide-monophosphate binding domain: GAL_RS04225, GAL_RS09995, GAL_RS14905, GAL_RS14910, GAL_RS14935
Mixed, incl. Oligopeptide transport permease C-like, N-terminal domain, and CoA-transferase family III: GAL_RS14940, GAL_RS14945, GAL_RS14950, GAL_RS14955, GAL_RS14960
Aminoacyl-tRNA synthetase, class II, and DHHA1 domain: hisS, aspS, thrS, alaS, GAL_RS11340
Adenylyl- / guanylyl cyclase, catalytic domain, and Ppx/GppA phosphatase: GAL_RS00885, GAL_RS01145, folE2, GAL_RS06115, GAL_RS08475, GAL_RS16715, GAL_RS16745
Mixed, incl. Glucan metabolic process, and Hydroxyacylglutathione hydrolase activity: GAL_RS10600, GAL_RS10605, GAL_RS10610, mdoH, GAL_RS10620, GAL_RS10625
Mostly uncharacterized, incl. Acetyl-CoA dehydrogenase C-terminal like, and Thioesterase-like superfamily: GAL_RS04450, GAL_RS09185, GAL_RS12085, GAL_RS14925, GAL_RS14930, GAL_RS15575, GAL_RS15580, GAL_RS15585, GAL_RS15590, GAL_RS15595, GAL_RS15600, GAL_RS16445, GAL_RS16460, GAL_RS16470, GAL_RS16480, GAL_RS22290
Mixed, incl. Thioesterase-like superfamily, and Glycosyl transferases group 1: GAL_RS04450, GAL_RS09185, GAL_RS12085, GAL_RS14925, GAL_RS14930, GAL_RS16445, GAL_RS16460, GAL_RS16470, GAL_RS16480, GAL_RS22290
Mixed, incl. Thioesterase-like superfamily, and Glycosyl transferases group 1: GAL_RS04450, GAL_RS09185, GAL_RS12085, GAL_RS16445, GAL_RS16470
Mixed, incl. Acetyl-CoA dehydrogenase C-terminal like, and Metallo-beta-lactamase: GAL_RS15575, GAL_RS15580, GAL_RS15585, GAL_RS15590, GAL_RS15595, GAL_RS15600
Cilium, and Proton channel activity: GAL_RS05015, GAL_RS07370, sciP, GAL_RS10405, GAL_RS12855, GAL_RS12860, GAL_RS16530, GAL_RS16535, GAL_RS17390, GAL_RS17730, GAL_RS17735, flgK, GAL_RS17745, flgI, fliP, GAL_RS17760, GAL_RS17765, fliF, GAL_RS17775, GAL_RS17780, GAL_RS17785, motA, GAL_RS17795, flhA, GAL_RS17810, flhB, GAL_RS17825, flgH, flgA, flgG, GAL_RS17845, GAL_RS17850, fliE, flgC, GAL_RS17865, GAL_RS17870, flbT, flaF, GAL_RS17885, GAL_RS17895, fliK, GAL_RS17905
Cilium, and Proton channel activity: GAL_RS05015, GAL_RS07370, sciP, GAL_RS10405, GAL_RS17730, GAL_RS17735, flgK, GAL_RS17745, flgI, fliP, GAL_RS17760, GAL_RS17765, fliF, GAL_RS17775, GAL_RS17780, GAL_RS17785, motA, GAL_RS17795, flhA, GAL_RS17810, flhB, GAL_RS17825, flgH, flgA, flgG, GAL_RS17845, GAL_RS17850, fliE, flgC, GAL_RS17865, GAL_RS17870, flbT, flaF, GAL_RS17885, GAL_RS17895, fliK, GAL_RS17905
Flagellar assembly, and Flagellar rotation: GAL_RS07370, GAL_RS10405, GAL_RS17730, GAL_RS17735, flgK, GAL_RS17745, flgI, fliP, GAL_RS17760, GAL_RS17765, fliF, GAL_RS17775, GAL_RS17780, GAL_RS17785, motA, GAL_RS17795, flhA, GAL_RS17810, flhB, GAL_RS17825, flgH, flgA, flgG, GAL_RS17845, GAL_RS17850, fliE, flgC, GAL_RS17865, GAL_RS17870, GAL_RS17895, fliK, GAL_RS17905
Flagellar assembly: GAL_RS07370, GAL_RS10405, GAL_RS17730, GAL_RS17735, flgK, GAL_RS17745, flgI, fliP, fliF, motA, GAL_RS17825, flgH, flgA, flgG, GAL_RS17845, GAL_RS17850, fliE, flgC, GAL_RS17865, GAL_RS17870, GAL_RS17895, fliK, GAL_RS17905
Flagellar assembly: GAL_RS17730, GAL_RS17735, flgK, GAL_RS17745, flgI, fliP, fliF, motA, GAL_RS17825, flgH, flgA, flgG, GAL_RS17845, GAL_RS17850, fliE, flgC, GAL_RS17865, GAL_RS17870
Bacterial-type flagellum basal body, and Flagellar rotation: fliP, fliF, GAL_RS17825, flgH, flgA, flgG, GAL_RS17845, GAL_RS17850, fliE, flgC, GAL_RS17865, GAL_RS17870
Bacterial-type flagellum basal body, rod, and Flagellar rotation: GAL_RS17825, flgH, flgA, fliE, flgC, GAL_RS17865
Cell motility: GAL_RS17730, GAL_RS17735, flgK, GAL_RS17745, flgI, motA
Taxis, and Bacterial flagellum biogenesis: GAL_RS07370, GAL_RS10405, GAL_RS17895, fliK, GAL_RS17905
Polypeptide deformylase, and NusB family: def, def-2, fmt, GAL_RS16385
Cytoskeletal motor activity, and Flagellar rotation: GAL_RS17760, GAL_RS17765, GAL_RS17775, GAL_RS17780, GAL_RS17785
Mixed, incl. STAS domain, and Cell-substrate adhesion: GAL_RS12855, GAL_RS12860, GAL_RS16530, GAL_RS16535, GAL_RS17390
Mixed, incl. PAS domain, and Transducer: GAL_RS00165, GAL_RS00295, GAL_RS00355, GAL_RS01695, GAL_RS02735, GAL_RS02800, GAL_RS03310, GAL_RS03825, GAL_RS04375, GAL_RS04920, GAL_RS05020, GAL_RS21900, GAL_RS05590, GAL_RS06425, GAL_RS06585, GAL_RS07145, GAL_RS07430, GAL_RS08140, GAL_RS08215, GAL_RS08350, GAL_RS09155, GAL_RS09715, GAL_RS10860, GAL_RS10870, GAL_RS12450, GAL_RS12645, GAL_RS12885, GAL_RS13315, GAL_RS13355, GAL_RS14390, GAL_RS14630, GAL_RS15460, GAL_RS16270, GAL_RS16275, GAL_RS17395
Protein histidine kinase activity, and Methyl-accepting chemotaxis-like domains (chemotaxis sensory transducer).: GAL_RS00165, GAL_RS00295, GAL_RS00355, GAL_RS01695, GAL_RS02735, GAL_RS02800, GAL_RS04920, GAL_RS05020, GAL_RS21900, GAL_RS05590, GAL_RS06585, GAL_RS07145, GAL_RS08140, GAL_RS08215, GAL_RS08350, GAL_RS09155, GAL_RS10860, GAL_RS10870, GAL_RS12450, GAL_RS12645, GAL_RS12885, GAL_RS13315, GAL_RS14390, GAL_RS14630, GAL_RS16270, GAL_RS16275, GAL_RS17395
Mixed, incl. PAS domain, and Diguanylate cyclase: GAL_RS00165, GAL_RS00295, GAL_RS00355, GAL_RS01695, GAL_RS02735, GAL_RS02800, GAL_RS05020, GAL_RS21900, GAL_RS05590, GAL_RS06585, GAL_RS07145, GAL_RS08215, GAL_RS08350, GAL_RS09155, GAL_RS10860, GAL_RS10870, GAL_RS12450, GAL_RS12885, GAL_RS13315, GAL_RS14390, GAL_RS14630, GAL_RS17395
PAS domain, and Protein histidine kinase activity: GAL_RS00165, GAL_RS00295, GAL_RS02735, GAL_RS02800, GAL_RS05020, GAL_RS05590, GAL_RS06585, GAL_RS07145, GAL_RS08215, GAL_RS09155, GAL_RS10860, GAL_RS10870, GAL_RS12885, GAL_RS13315, GAL_RS14390, GAL_RS17395
PAS domain, and PAS fold: GAL_RS00165, GAL_RS00295, GAL_RS02735, GAL_RS02800, GAL_RS07145, GAL_RS08215, GAL_RS10860, GAL_RS10870, GAL_RS12885, GAL_RS13315, GAL_RS14390
Motif C-terminal to PAS motifs (likely to contribute to PAS structural domain), and PAS fold: GAL_RS00165, GAL_RS00295, GAL_RS07145, GAL_RS08215, GAL_RS13315
Diguanylate cyclase, and Phosphoric diester hydrolase activity: GAL_RS00355, GAL_RS01695, GAL_RS21900, GAL_RS08350, GAL_RS12450
Transducer: GAL_RS04375, GAL_RS06425, GAL_RS07430, GAL_RS09715, GAL_RS13355
